MapMan bin: Cytoskeleton organisation > microtubular network > Kinesin microtubule-based motor protein activities > motor protein (Kinesin-4)
Species: Beta vulgaris subsp. vulgaris
Database: MapMan bin assignment (MapMan store resource 534)
Identifier: 20.1.3.3
Parent bin: Cytoskeleton organisation > microtubular network > Kinesin microtubule-based motor protein activities

Genes assigned to this bin (2):
- bv1_015740_ntcg
- bv1_020280_nasc
